Organism: Oryza brachyantha
Source: MapMan bin assignment (PLAZA 5.0)

Genes assigned to this bin (1):
- LOC102715954 (54S ribosomal protein L24, mitochondrial)

MapMan bin: Protein biosynthesis > organelle machinery > mitochondrial ribosome > large ribosomal subunit proteome > component mtRPL28
Identifier: 17.7.1.1.25
Parent bin: Protein biosynthesis > organelle machinery > mitochondrial ribosome > large ribosomal subunit proteome
